L-glutamate degradation via mesaconate pathway in Nonomuraea jiangxiensis

Class: Amino-acid degradation. Proteins placed by automatic annotation (unreviewed entries).

Sub-pathway: acetate and pyruvate from L-glutamate
Step 2 of 4: methylaspartate ammonia-lyase (EC 4.3.1.2). Genes: SAMN05421869_106238 (A0A1G8LXV3)
  (2S,3S)-3-methyl-L-aspartate = mesaconate + NH4(+) [RHEA:12829]
